L-methionine biosynthesis via de novo pathway in Saccharomyces kudriavzevii IFO 1802

Class: Amino-acid biosynthesis. Proteins placed by automatic annotation (unreviewed entries).

Sub-pathway: L-homoserine from L-aspartate
Step 3 of 3: homoserine dehydrogenase (EC 1.1.1.3). Genes: YJR139C (SKUD_194209, J5REX2)
  L-homoserine + NADP(+) = L-aspartate 4-semialdehyde + NADPH + H(+) [RHEA:15761]
